N(7)-methylguanine-tRNA biosynthesis in Lacticaseibacillus camelliae DSM 22697 = JCM 13995

Class: tRNA modification. Proteins placed by automatic annotation (unreviewed entries).

Member: tRNA (guanine(46)-N(7))-methyltransferase (EC 2.1.1.33). Genes: trmB (FC75_GL001133, A0A0R2FG41)
  guanosine(46) in tRNA + S-adenosyl-L-methionine = N(7)-methylguanosine(46) in tRNA + S-adenosyl-L-homocysteine [RHEA:42708]
